Lipoprotein biosynthesis (signal peptide cleavage) in Actinocatenispora sera

Class: Protein modification. Proteins placed by automatic annotation (unreviewed entries).

Other members. Genes: lspA (Asera_50090, A0A810L9B5)
